Isopentenyl diphosphate biosynthesis via mevalonate pathway in Glaucidium brasilianum

Class: Isoprenoid biosynthesis. Proteins placed by automatic annotation (unreviewed entries).

Sub-pathway: isopentenyl diphosphate from (R)-mevalonate
Step 1 of 3: mevalonate kinase (EC 2.7.1.36). Genes: Mvk (GLABRA_R13392, A0A7L0RD58)
  (R)-mevalonate + ATP = (R)-5-phosphomevalonate + ADP + H(+) [RHEA:17065]
